Organism: Gasterosteus aculeatus aculeatus. Proteins placed by automatic annotation (unreviewed entries).

Sub-pathway: N-formimidoyl-L-glutamate from L-histidine
Step 1 of 3: histidine ammonia-lyase (EC 4.3.1.3). Genes: ENSGACG00000004528.2 (G3NKY0)
  L-histidine = trans-urocanate + NH4(+) [RHEA:21232]
Step 2 of 3: urocanate hydratase (EC 4.2.1.49). Genes: ENSGACG00000000824.2 (G3N6Z5)
  4-imidazolone-5-propanoate = trans-urocanate + H2O [RHEA:13101]
Step 3 of 3: imidazolonepropionase (EC 3.5.2.7). Genes: ENSGACG00000020054.2 (G3Q9D1)
  4-imidazolone-5-propanoate + H2O = N-formimidoyl-L-glutamate [RHEA:23660]

Not placed at a step:
Other members. Genes: ENSGACG00000015411.2 (G3PRU3)

Pathway: L-histidine degradation into L-glutamate (amino-acid degradation) in Gasterosteus aculeatus aculeatus.
